Organism: Secale cereale
Source: MapMan bin assignment (PLAZA 5.0)

Precursor Z (3):
GWHGASIY024592, GWHGASIY009180, GWHGASIY009182

Molybdopterin (3):
GWHGASIY001310, GWHGASIY032474, GWHGASIY000885

Ion insertion (1):
GWHGASIY011310

Modification (1):
GWHGASIY041321

MapMan bin: Coenzyme metabolism > molybdenum cofactor biosynthesis
Identifier: 7.1
Parent bin: Coenzyme metabolism
Child terms with annotated genes: Coenzyme metabolism > molybdenum cofactor biosynthesis > precursor Z biosynthesis (3); Coenzyme metabolism > molybdenum cofactor biosynthesis > molybdopterin biosynthesis (3); Coenzyme metabolism > molybdenum cofactor biosynthesis > molybdenum ion insertion (1); Coenzyme metabolism > molybdenum cofactor biosynthesis > modification (1)
